MapMan bin: RNA processing > pre-mRNA splicing > spliceosome assembly and disassembly > RNA helicase activities > RNA helicase (Prp16)
Species: Beta vulgaris
Database: MapMan bin assignment (PLAZA 5.0)
Identifier: 16.2.7.1.6
Parent bin: RNA processing > pre-mRNA splicing > spliceosome assembly and disassembly > RNA helicase activities

Genes assigned to this bin (1):
- EL10Ac9g21442
